MapMan bin: Amino acid metabolism > biosynthesis > aspartate family > aspartate-derived amino acids > isoleucine > acetolactate synthase complex > catalytic subunit
Species: Oryza sativa ssp. japonica
Database: MapMan bin assignment (PLAZA 5.0)
Identifier: 4.1.2.2.8.3.1
Parent bin: Amino acid metabolism > biosynthesis > aspartate family > aspartate-derived amino acids > isoleucine > acetolactate synthase complex

Genes assigned to this bin (2):
- LOC4335672 (probable acetolactate synthase 2, chloroplastic)
- LOC4329450 (acetolactate synthase 1, chloroplastic-like)
